Organism: Lodderomyces orthopsilosis Co 90-125. Proteins placed by automatic annotation (unreviewed entries).

Sub-pathway: (R)-mevalonate from acetyl-CoA
Step 3 of 3: hydroxymethylglutaryl-CoA reductase (NADPH) (EC 1.1.1.34). Genes: CORT_0B11440 (H8X2C1)
  (R)-mevalonate + 2 NADP(+) + CoA = (3S)-3-hydroxy-3-methylglutaryl-CoA + 2 NADPH + 2 H(+) [RHEA:15989]

Pathway: (R)-mevalonate biosynthesis (metabolic intermediate biosynthesis) in Lodderomyces orthopsilosis Co 90-125.
